Organism: Aeromonas molluscorum 848. Proteins placed by automatic annotation (unreviewed entries).

Member: thymidylate synthase (EC 2.1.1.45). Genes: thyA (G113_02154, R1FAQ7)
  dUMP + (6R)-5,10-methylene-5,6,7,8-tetrahydrofolate = 7,8-dihydrofolate + dTMP [RHEA:12104]

Pathway: dTTP biosynthesis (pyrimidine metabolism) in Aeromonas molluscorum 848.
